L-arginine biosynthesis in Mycolicibacterium smegmatis MC2 155

Class: Amino-acid biosynthesis. Proteins placed by automatic annotation (unreviewed entries).

Sub-pathway: N(2)-acetyl-L-ornithine from L-glutamate
Step 1 of 4: amino-acid N-acetyltransferase (EC 2.3.1.1); glutamate N-acetyltransferase (EC 2.3.1.35). Genes: argJ (MSMEG_3775, A0QYT1)
  L-glutamate + acetyl-CoA = N-acetyl-L-glutamate + CoA + H(+) [RHEA:24292]
  N(2)-acetyl-L-ornithine + L-glutamate = N-acetyl-L-glutamate + L-ornithine [RHEA:15349]
Step 3 of 4: N-acetyl-gamma-glutamyl-phosphate reductase (EC 1.2.1.38). Genes: argC (MSMEG_3776, A0QYT2)
  N-acetyl-L-glutamate 5-semialdehyde + phosphate + NADP(+) = N-acetyl-L-glutamyl 5-phosphate + NADPH + H(+) [RHEA:21588]

Sub-pathway: carbamoyl phosphate from bicarbonate
Step 1 of 1: carbamoyl-phosphate synthase (glutamine-hydrolyzing) (EC 6.3.5.5). Genes: carA (MSMEG_3046, A0QWS4)
  hydrogencarbonate + L-glutamine + 2 ATP + H2O = carbamoyl phosphate + L-glutamate + 2 ADP + phosphate + 2 H(+) [RHEA:18633]
  L-glutamine + H2O = L-glutamate + NH4(+) [RHEA:15889]
Step 1 of 1: carbamoyl-phosphate synthase (glutamine-hydrolyzing) (EC 6.3.5.5); carbamoyl-phosphate synthase (ammonia) (EC 6.3.4.16). Genes: carB (MSMEG_3047, A0QWS5)
  hydrogencarbonate + L-glutamine + 2 ATP + H2O = carbamoyl phosphate + L-glutamate + 2 ADP + phosphate + 2 H(+) [RHEA:18633]
  hydrogencarbonate + NH4(+) + 2 ATP = carbamoyl phosphate + 2 ADP + phosphate + 2 H(+) [RHEA:18029]

Not placed at a step:
Other members. Genes: argR (MSMEG_3771, A0QYS7)
